Phospholipid metabolism in Aeromonas cavernicola

Class: Lipid metabolism. Proteins placed by automatic annotation (unreviewed entries).

Member: acyl phosphate:glycerol-3-phosphate acyltransferase (EC 2.3.1.275). Genes: plsY (CUC53_06575, A0A2H9U697)
  an acyl phosphate + sn-glycerol 3-phosphate = a 1-acyl-sn-glycero-3-phosphate + phosphate [RHEA:34075]
Member: phosphate acyltransferase (EC 2.3.1.274). Genes: plsX (CUC53_10550, A0A2H9U4E1)
  a fatty acyl-[ACP] + phosphate = an acyl phosphate + holo-[ACP] [RHEA:42292]
